Insulin signaling pathway - Notechis scutatus (mainland tiger snake)
KEGG pathway nss04910
Organism: Notechis scutatus (mainland tiger snake) (Eukaryotes > Animals > Reptiles > Squamata)
The steps and any description are KEGG's general ones. This genome's genes are matched to them by orthology.
Class: Organismal Systems > Endocrine system

Insulin binding to its receptor results in the tyrosine phosphorylation of insulin receptor substrates (IRS) by the insulin receptor tyrosine kinase (INSR). This allows association of IRSs with the regulatory subunit of phosphoinositide 3-kinase (PI3K). PI3K activates 3-phosphoinositide-dependent protein kinase 1 (PDK1), which activates Akt, a serine kinase. Akt in turn deactivates glycogen synthase kinase 3 (GSK-3), leading to activation of glycogen synthase (GYS) and thus glycogen synthesis. Activation of Akt also results in the translocation of GLUT4 vesicles from their intracellular pool to the plasma membrane, where they allow uptake of glucose into the cell. Akt also leads to mTOR-mediated activation of protein synthesis by eIF4 and p70S6K. The translocation of GLUT4 protein is also elicited through the CAP/Cbl/TC10 pathway, once Cbl is phosphorylated by INSR. Other signal transduction proteins interact with IRS including GRB2. GRB2 is part of the cascade including SOS, RAS, RAF and MEK that leads to activation of mitogen-activated protein kinase (MAPK) and mitogenic responses in the form of gene transcription. SHC is another substrate of INSR. When tyrosine phosphorylated, SHC associates with GRB2 and can thus activate the RAS/MAPK pathway independently of IRS-1.

## Interactions and regulation (reference wiring, genes placed by orthology)
  SORBS1 binds FLOT1/FLOT2.
  CRKL/CRK/113421719 [CRK] activates RHOQ.
  EXOC7 binds RHOQ.
  EXOC7 acts indirectly on SLC2A4.
  SLC2A4 is linked to D-Glucose (relation type not given).
  TRIP10 binds RHOQ.
  TRIP10 acts indirectly on SLC2A4.
  SOCS1 group (SOCS1, SOCS2, SOCS3, SOCS4, 113418517 [SOCS3]) inhibits INSR by dephosphorylation.
  INSR activates SH2B2, CBLC/CBL/CBLB, SHC2/SHC3/SHC4 and IRS1/IRS4/IRS2 by phosphorylation.
  SH2B2 activates and inhibits CBLC/CBL/CBLB.
  IRS1/IRS4/IRS2 activates GRB2 and PIK3CB group (PIK3CB, PIK3CA, PIK3CD, PIK3R3, PIK3R1, PIK3R2).
  PIK3CB group activates PRKCZ/PRKCI, PDPK1 and the complex of RPTOR + MTOR via Phosphatidylinositol-3,4,5-trisphosphate.
  PRKCZ/PRKCI indirectly activates SLC2A4.
  PRKCZ/PRKCI acts indirectly on SREBF1.
  SREBF1 indirectly activates ACACA/ACACB, FASN and HK1 group (HK1, HK3, GCK, 113415419 [HK], 113423385 [HK]).
  PDPK1 activates AKT3/AKT1/AKT2 and RPS6KB2/RPS6KB1 by phosphorylation.
  PDPK1 activates PRKCZ/PRKCI by phosphorylation.
  AKT3/AKT1/AKT2 activates PDE3B and the complex of RPTOR + MTOR by phosphorylation.
  AKT3/AKT1/AKT2 inhibits FOXO1, GSK3B, BAD and TSC2 by phosphorylation.
  AKT3/AKT1/AKT2 acts indirectly on PPP1CA group (PPP1CA, PPP1CB, PPP1CC, PPP1R3D, PPP1R3C, PPP1R3B, PPP1R3E, PPP1R3F, 113414934 [PPP1R3]) and SLC2A4.
  GSK3B inhibits GYS1/GYS2 by phosphorylation.
  GYS1/GYS2 activates Starch.
  FOXO1 dissociates from PPARGC1A.
  FOXO1 induces expression of G6PC3/113425479 [G6PC]/113425484 [G6PC], FBP1 and PCK2/PCK1/113428711 [pckA].
  PPP1CA group inhibits PHKG1 group (PHKG1, PHKG2, CALM1, CALML6, CALM2, CALML4, PHKA2, PHKB, PHKA1, 113426328 [CALM], 113430912 [CALM]) by dephosphorylation.
  PPP1CA group activates GYS1/GYS2 by dephosphorylation.
  PHKG1 group activates PYGL/PYGB/PYGM by phosphorylation.
  PYGL/PYGB/PYGM inhibits Starch.
  PDE3B inhibits 3',5'-Cyclic AMP.
  3',5'-Cyclic AMP activates PRKACA group (PRKACA, PRKACB, PRKAR2B, PRKAR1A, PRKAR2A, PRKAR1B).
  PRKACA group activates LIPE by phosphorylation.
  The complex of RPTOR + MTOR activates RPS6KB2/RPS6KB1 by phosphorylation.
  The complex of RPTOR + MTOR inhibits EIF4EBP1 by phosphorylation.
  EIF4EBP1 inhibits EIF4E/EIF4E1B.
  RPS6KB2/RPS6KB1 activates RPS6.
  GRB2 activates SOS2/SOS1.
  SOS2/SOS1 activates HRAS group (HRAS, KRAS, NRAS, 113418546 [KRAS]).
  HRAS group activates BRAF/RAF1/ARAF.
  BRAF/RAF1/ARAF activates MAP2K1/MAP2K2 by phosphorylation.
  MAP2K1/MAP2K2 activates MAPK1/113421765 [ERK] by phosphorylation.
  MAPK1/113421765 [ERK] activates MKNK1/MKNK2 and ELK1 by phosphorylation.
  MKNK1/MKNK2 activates EIF4E/EIF4E1B by phosphorylation.
  SHC2/SHC3/SHC4 activates GRB2.
  PTPN1 inhibits INSR and IRS1/IRS4/IRS2 by dephosphorylation.
  INPP5A inhibits Phosphatidylinositol-3,4,5-trisphosphate.
  PRKAA2 group (PRKAA2, PRKAA1, PRKAB2, PRKAB1, PRKAG3, PRKAG2, PRKAG1) inhibits ACACA/ACACB by phosphorylation.
  INS activates INSR.
  MAPK10/MAPK9/MAPK8 inhibits IRS1/IRS4/IRS2 by phosphorylation.
  IKBKB inhibits IRS1/IRS4/IRS2 by phosphorylation.
  PTPRF inhibits INSR and IRS1/IRS4/IRS2 by dephosphorylation.
  PTPRF acts indirectly on SHC2/SHC3/SHC4.
  The complex of TSC2 + TSC1 inhibits RHEB.
  RHEB activates the complex of RPTOR + MTOR.

## Genes
  PIK3CB (113409751): phosphatidylinositol 4,5-bisphosphate 3-kinase catalytic subunit beta isoform [K00922; EC 2.7.1.153]
  CBLB (113409774): E3 ubiquitin-protein ligase CBL-B isoform X1 [K22517; EC 2.3.2.27]
  IRS1 (113409938): LOW QUALITY PROTEIN: insulin receptor substrate 1 [K16172]
  PPP1R3D (113410372): protein phosphatase 1 regulatory subunit 3D [K07189]
  PTPN1 (113410416): tyrosine-protein phosphatase non-receptor type 1 [K05696; EC 3.1.3.48]
  PRKAG3 (113410828): 5'-AMP-activated protein kinase subunit gamma-3 [K07200]
  RPS6KB2 (113410866): ribosomal protein S6 kinase beta-2 [K04688; EC 2.7.11.1]
  PPP1CA (113410870): serine/threonine-protein phosphatase PP1-alpha catalytic subunit [K06269; EC 3.1.3.16]
  PRKAA2 (113410894): 5'-AMP-activated protein kinase catalytic subunit alpha-2 [K07198; EC 2.7.11.31]
  PTPRF (113410934): receptor-type tyrosine-protein phosphatase F isoform X1 [K05695; EC 3.1.3.48]
  PIK3R3 (113410978): phosphoinositide-3-kinase regulatory subunit alpha/beta/delta [K02649]
  MKNK1 (113410991): MAP kinase-interacting serine/threonine-protein kinase 1 isoform X1 [K04372; EC 2.7.11.1]
  PRKCI (113411332): protein kinase C iota type isoform X1 [K06069; EC 2.7.11.13]
  PRKAA1 (113411398): 5'-AMP-activated protein kinase catalytic subunit alpha-1 isoform X1 [K07198; EC 2.7.11.31]
  PIK3CA (113411541): phosphatidylinositol 4,5-bisphosphate 3-kinase catalytic subunit alpha isoform [K00922; EC 2.7.1.153]
  RPTOR (113411953): regulatory-associated protein of mTOR isoform X1 [K07204]
  SOCS3 (113411977): suppressor of cytokine signaling 3 [K04696]
  FASN (113412014): fatty acid synthase [K00665; EC 2.3.1.85]
  GRB2 (113412064): growth factor receptor-bound protein 2 [K04364]
  EXOC7 (113412092): exocyst complex component 7 isoform X1 [K07195]
  INS (113412472): insulin [K04526]
  HRAS (113412507): GTPase HRas [K02833]
  PDE3B (113412584): cGMP-inhibited 3',5'-cyclic phosphodiesterase B isoform X1 [K13296; EC 3.1.4.17]
  FOXO1 (113412765): forkhead box protein O1 [K07201]
  AKT3 (113413278): RAC-gamma serine/threonine-protein kinase isoform X1 [K04456; EC 2.7.11.1]
  G6PC3 (113413432): glucose-6-phosphatase 3 isoform X1 [K01084; EC 3.1.3.9]
  AKT1 (113413668): RAC-alpha serine/threonine-protein kinase [K04456; EC 2.7.11.1]
  SOCS4 (113413735): suppressor of cytokine signaling 4 [K04697]
  PIK3R1 (113413935): phosphatidylinositol 3-kinase regulatory subunit alpha isoform X1 [K02649]
  INPP5A (113414033): type I inositol 1,4,5-trisphosphate 5-phosphatase [K01106; EC 3.1.3.56]
  PPP1R3C (113414062): protein phosphatase 1 regulatory subunit 3C [K07189]
  PIK3R2 (113414090): phosphatidylinositol 3-kinase regulatory subunit beta [K02649]
  PYGL (113414124): glycogen phosphorylase, liver form [K00688; EC 2.4.1.1]
  SOS2 (113414133): son of sevenless homolog 2 isoform X1 [K03099]
  INSR (113414184): insulin receptor [K04527; EC 2.7.10.1]
  SHC3 (113414290): SHC-transforming protein 3 [K17448]
  EIF4EBP1 (113414444): eukaryotic translation initiation factor 4E-binding protein 1 [K07205]
  GCK (113414477): glucokinase [K12407; EC 2.7.1.2]
  PHKG1 (113414686): phosphorylase b kinase gamma catalytic chain, skeletal muscle/heart isoform [K00871; EC 2.7.11.19]
  113414934: protein phosphatase 1 regulatory subunit 3A/B/C/D/E [K07189]
  SH2B2 (113415134): SH2B adapter protein 2 isoform X1 [K07193]
  EIF4E (113415323): eukaryotic translation initiation factor 4E [K03259]
  SORBS1 (113415391): sorbin and SH3 domain-containing protein 1 isoform X1 [K06086]
  HK1 (113415418): hexokinase-1 [K00844; EC 2.7.1.1]
  113415419: putative hexokinase HKDC1 [K00844; EC 2.7.1.1]
  PPP1R3B (113415479): protein phosphatase 1 regulatory subunit 3B [K07189]
  MAP2K1 (113415615): dual specificity mitogen-activated protein kinase kinase 1 [K04368; EC 2.7.12.2]
  HK3 (113415711): hexokinase-3 [K00844; EC 2.7.1.1]
  EIF4E1B (113415721): eukaryotic translation initiation factor 4E type 1B [K03259]
  FBP1 (113416564): fructose-1,6-bisphosphatase 1 [K03841; EC 3.1.3.11]
  IRS4 (113416615): insulin receptor substrate 4 [K07187]
  PHKA2 (113416842): phosphorylase b kinase regulatory subunit alpha, liver isoform isoform X1 [K07190]
  NRAS (113416978): GTPase NRas [K07828]
  GSK3B (113417236): glycogen synthase kinase-3 beta [K03083; EC 2.7.11.26]
  PHKB (113417531): phosphorylase b kinase regulatory subunit beta [K07190]
  PPP1R3F (113417677): protein phosphatase 1 regulatory subunit 3F [K17453]
  ARAF (113417793): serine/threonine-protein kinase A-Raf isoform X1 [K08845; EC 2.7.11.1]
  PRKACA (113418177): cAMP-dependent protein kinase catalytic subunit alpha-like isoform X1 [K04345; EC 2.7.11.11]
  RAF1 (113418209): RAF proto-oncogene serine/threonine-protein kinase isoform X1 [K04366; EC 2.7.11.1]
  SHC4 (113418294): SHC-transforming protein 4 isoform X1 [K17449]
  PRKAR2B (113418412): cAMP-dependent protein kinase type II-beta regulatory subunit [K04739]
  113418517: suppressor of cytokine signaling 3 [K04696]
  113418546: GTPase KRas [K07827]
  GYS1 (113418552): glycogen [starch] synthase, muscle [K00693; EC 2.4.1.11]
  GYS2 (113419053): glycogen [starch] synthase, liver [K00693; EC 2.4.1.11]
  KRAS (113419054): GTPase KRas isoform X1 [K07827]
  PRKACB (113419166): cAMP-dependent protein kinase catalytic subunit beta isoform X1 [K04345; EC 2.7.11.11]
  PRKAR1A (113419435): cAMP-dependent protein kinase type I-alpha regulatory subunit [K04739]
  PPARGC1A (113419440): peroxisome proliferator-activated receptor gamma coactivator 1-alpha [K07202]
  RHEB (113419521): GTP-binding protein Rheb isoform X1 [K07208]
  PRKAG2 (113419522): 5'-AMP-activated protein kinase subunit gamma-2 isoform X1 [K07200]
  IRS2 (113419573): insulin receptor substrate 2 [K07187]
  CALM1 (113419661): calmodulin-1 [K02183]
  TRIP10 (113419930): cdc42-interacting protein 4 isoform X1 [K07196]
  PRKAG1 (113420208): 5'-AMP-activated protein kinase subunit gamma-1 [K07200]
  SOS1 (113420311): son of sevenless homolog 1 [K03099]
  RPS6 (113420388): 40S ribosomal protein S6 [K02991]
  ACACA (113420520): acetyl-CoA carboxylase 1 isoform X1 [K11262; EC 6.4.1.2, 6.3.4.14, 2.1.3.15]
  MKNK2 (113420936): MAP kinase-interacting serine/threonine-protein kinase 2 [K04372; EC 2.7.11.1]
  CBLC (113421163): E3 ubiquitin-protein ligase CBL-C [K04707; EC 2.3.2.27]
  LIPE (113421205): hormone-sensitive lipase isoform X1 [K07188; EC 3.1.1.79]
  PRKCZ (113421297): protein kinase C zeta type isoform X1 [K18952; EC 2.7.11.13]
  CALML6 (113421301): calmodulin-like protein 6 [K02183]
  PPP1CB (113421356): serine/threonine-protein phosphatase PP1-beta catalytic subunit isoform X1 [K06269; EC 3.1.3.16]
  PRKAB2 (113421446): 5'-AMP-activated protein kinase subunit beta-2 [K07199]
  113421719: C-crk adapter molecule crk [K04438]
  PHKG2 (113421727): phosphorylase b kinase gamma catalytic chain, liver/testis isoform isoform X1 [K00871; EC 2.7.11.19]
  113421765: mitogen-activated protein kinase 1-like [K04371; EC 2.7.11.24]
  PRKAR2A (113421995): cAMP-dependent protein kinase type II-alpha regulatory subunit [K04739]
  RPS6KB1 (113422060): ribosomal protein S6 kinase beta-1 isoform X1 [K04688; EC 2.7.11.1]
  CRKL (113422144): crk-like protein [K04438]
  PPP1R3E (113422282): protein phosphatase 1 regulatory subunit 3E [K07189]
  PCK2 (113422287): phosphoenolpyruvate carboxykinase [GTP], mitochondrial [K01596; EC 4.1.1.32]
  SOCS1 (113422410): suppressor of cytokine signaling 1 [K04694]
  PDPK1 (113422560): 3-phosphoinositide-dependent protein kinase 1 isoform X1 [K06276; EC 2.7.11.1]
  TSC2 (113422575): tuberin [K07207]
  MAPK10 (113422608): mitogen-activated protein kinase 10 isoform X1 [K04440; EC 2.7.11.24]
  RHOQ (113422611): rho-related GTP-binding protein RhoQ isoform X1 [K07194]
  CALM2 (113422669): calmodulin-2 [K02183]
  ELK1 (113422968): ETS domain-containing protein Elk-1 [K04375]
  PHKA1 (113423088): phosphorylase b kinase regulatory subunit alpha, skeletal muscle isoform isoform X1 [K07190]
  MTOR (113423133): serine/threonine-protein kinase mTOR [K07203; EC 2.7.11.1]
  FLOT1 (113423184): LOW QUALITY PROTEIN: flotillin-1 [K07192]
  PYGB (113423238): glycogen phosphorylase, brain form [K00688; EC 2.4.1.1]
  PRKAB1 (113423283): 5'-AMP-activated protein kinase subunit beta-1 isoform X1 [K07199]
  113423385: hexokinase-2-like [K00844; EC 2.7.1.1]
  PRKAR1B (113423625): cAMP-dependent protein kinase type I-beta regulatory subunit [K04739]
  ACACB (113423907): acetyl-CoA carboxylase 2 isoform X1 [K01946; EC 6.4.1.2, 6.3.4.14, 2.1.3.15]
  PYGM (113424365): uncharacterized protein LOC113424365 [K00688; EC 2.4.1.1]
  MAPK1 (113424609): mitogen-activated protein kinase 1 [K04371; EC 2.7.11.24]
  PIK3CD (113424646): phosphatidylinositol 4,5-bisphosphate 3-kinase catalytic subunit delta isoform [K00922; EC 2.7.1.153]
  MAPK9 (113424757): mitogen-activated protein kinase 9 isoform X1 [K04440; EC 2.7.11.24]
  PPP1CC (113424903): serine/threonine-protein phosphatase PP1-gamma catalytic subunit isoform X1 [K06269; EC 3.1.3.16]
  SHC2 (113425094): SHC-transforming protein 2 [K17447]
  TSC1 (113425248): hamartin isoform X1 [K07206]
  113425479: glucose-6-phosphatase-like [K01084; EC 3.1.3.9]
  113425484: glucose-6-phosphatase-like [K01084; EC 3.1.3.9]
  MAP2K2 (113425513): dual specificity mitogen-activated protein kinase kinase 2 [K04369; EC 2.7.12.2]
  AKT2 (113425569): RAC-beta serine/threonine-protein kinase isoform X1 [K04456; EC 2.7.11.1]
  CALML4 (113425679): calmodulin-like protein 4 [K02183]
  CBL (113425728): E3 ubiquitin-protein ligase CBL [K04707; EC 2.3.2.27]
  SREBF1 (113425962): sterol regulatory element-binding protein 1 [K07197]
  MAPK8 (113426188): mitogen-activated protein kinase 8 isoform X1 [K04440; EC 2.7.11.24]
  113426328: calmodulin-alpha-like [K02183]
  CRK (113426559): adapter molecule crk [K04438]
  IKBKB (113427675): LOW QUALITY PROTEIN: inhibitor of nuclear factor kappa-B kinase subunit beta [K07209; EC 2.7.11.10]
  113428711: LOW QUALITY PROTEIN: phosphoenolpyruvate carboxykinase, cytosolic [GTP]-like [K01596; EC 4.1.1.32]
  PCK1 (113428712): LOW QUALITY PROTEIN: phosphoenolpyruvate carboxykinase, cytosolic [GTP]-like [K01596; EC 4.1.1.32]
  SLC2A4 (113428857): solute carrier family 2, facilitated glucose transporter member 4-like [K07191]
  FLOT2 (113429403): flotillin-2 [K07192]
  BAD (113429826): bcl2-associated agonist of cell death [K02158]
  113430912: calmodulin-like [K02183]
  SOCS2 (113431490): suppressor of cytokine signaling 2 [K04695]
  BRAF (113432841): serine/threonine-protein kinase B-raf [K04365; EC 2.7.11.1]

## Compounds on the reference map, across all species
D-Glucose; Starch; 3',5'-Cyclic AMP; Phosphatidylinositol-3,4,5-trisphosphate

## Related pathways
  Glycolysis / Gluconeogenesis; Fatty acid biosynthesis; Starch and sucrose metabolism; MAPK signaling pathway; Phosphatidylinositol signaling system; Apoptosis
